One subsystem of Chlorella Ohadii GEM (fayazsoleymani/c_ohadii_GEM), a genome-scale metabolic model of Chlorella ohadii: 3 reactions and 4 genes.

reaction | equation | compartment | EC | gene rule | PMID
quinolinate phosphoribosyltransferase (decarboxylating);nicotinate-nucleotide pyrophosphorylase;quinolinate phosphoribosyl transferase (decarboxylating) | 5-phospho-alpha-D-ribose 1-diphosphate + quinolinate + 2 H+ -> CO2 + beta-nicotinate D-ribonucleotide + diphosphate | cytoplasm | 2.4.2.19 | KAI7843930.1 | -
glutamine-dependent NAD(+) synthetase;NAD+ synthetase, glutamine dependent;NAD synthetase (glutamine dependent);glutamine-dependent NAD synthase | nicotinate adenine dinucleotide + H2O + ATP + L-glutamine -> AMP + NAD+ + diphosphate + H+ + L-glutamate | cytoplasm | 6.3.5.1 | KAI7835944.1 | -
nicotinamide mononucleotide adenylyltransferase;nicotinate mononucleotide adenylyltransferase;nicotinate nucleotide adenylyltransferase;nicotinate-mononucleotide adenylyltransferase | ATP + H+ + beta-nicotinate D-ribonucleotide -> diphosphate + nicotinate adenine dinucleotide | mitochondrion | 2.7.7.18 | KAI7842113.1 or KAI7842112.1 | -

Genes: KAI7843930.1, KAI7835944.1, KAI7842113.1, KAI7842112.1

Subsystem: NAD biosynthesis from 2-amino-3-carboxymuconate semialdehyde